# Biosynthesis of various antibiotics - Bordetella parapertussis 12822
KEGG pathway bpa00998
Organism: Bordetella parapertussis 12822 (Prokaryotes > Bacteria > Betaproteobacteria > Bordetella)
Projected from a reference pathway through KEGG orthologs, so not all of it need apply to this organism.
Class: Metabolism > Biosynthesis of other secondary metabolites

## Reactions
  Anthraniloyl-CoA => 2-Methylquinolin-4-ol. Anthraniloyl-CoA + 2 Malonyl-CoA <=> 2-Methylquinolin-4-ol + 3 CO2 + 3 CoA (R12049, EC 2.3.1.-). Catalysed by acyl carrier protein: acpP (BPP3304).
